Organism: Clostridium innocuum ATCC 14501, genome GCF_012317185.1 (Erysipelotrichia); 1 of 2 orthologous groups of one pathway present.

- AdhE, Succinate-semialdehyde dehydrogenase (COG1012; EC 1.2.1.16): G4D54_RS07830 (WP_002608397.1, 456 aa)
  (1) succinate semialdehyde + NADP(+) + H2O = succinate + NADPH + 2 H(+). (2) succinate semialdehyde + NAD(+) + H2O = succinate + NADH + 2 H(+)
Not found in this genome: PutA (COG0506)

Pathway or system: Proline degradation.
